Organism: Homo sapiens
Evidence: text mining, prediction, high-throughput screens or automatic expansion of pathway diagrams; not curated as such by hand

Text-mined or predicted regulation:
1. CDK2 (Cyclin-dependent kinase 2) acts on [this gene product] [NetworKIN; PMID 17570479]
2. GSK3B (Glycogen synthase kinase-3 beta) acts on [this gene product] [NetworKIN; PMID 17570479]
3. MAPK10 (Mitogen-activated protein kinase 10) acts on [this gene product] [NetworKIN; PMID 17570479]
4. MAPK14 (Mitogen-activated protein kinase 14) acts on [this gene product] [NetworKIN; PMID 17570479]
5. MAPK9 (Mitogen-activated protein kinase 9) acts on [this gene product] [NetworKIN; PMID 17570479]
6. RPS6KA3 (Ribosomal protein S6 kinase alpha-3) acts on [this gene product] [NetworKIN; PMID 17570479]
7. SRC (Proto-oncogene tyrosine-protein kinase Src) acts on [this gene product] [NetworKIN; PMID 17570479]
8. Transcription factors without a cited paper, each regulates transcription of [this gene product]: ARID3A, ATF3, ESRRA, ETV4, FOSL1, FOSL2, FOXK2, FOXO1, FOXP1, HNF1B, HOXB13, IRF1, JUN, JUND, KLF4, KLF6, KLF9, MEIS2, NR1H2, NR2F6, PAX8, SOX11, SOX13, TBX21, TCF7L2, ZNF175, ZNF384, ZNF584 [ReMap, DoRothEA confidence D]; CEBPA, E2F1, EGR1, ESR1, ETS1, FOS, GATA2, GATA3, MITF, SPI1, STAT1, TFAP2C, TP53 [PAZAR, DoRothEA confidence D]; CTCF [JASPAR, PAZAR, DoRothEA confidence C]; ELF1, ELF3 [JASPAR, ReMap, DoRothEA confidence C]; FOXA1, HNF4A [PAZAR, ReMap, DoRothEA confidence B]; NR3C1 [ARACNe-GTEx, ReMap, DoRothEA confidence C]
9. Phosphorylation at Thr231 by CDK2 [KEA; PMID 17570479]; GSK3B [KEA; PMID 17570479]; MAPK9 [KEA; PMID 17570479]
10. Phosphorylation at Ser240 by GSK3B [KEA; PMID 17570479]; MAPK10 [KEA; PMID 17570479]; RPS6KA3 [KEA; PMID 17570479]
11. Phosphorylation at Tyr243 by SRC [KEA; PMID 17570479]

Target: ARHGAP12
Identifier: Q8IWW6
Protein name: Rho GTPase-activating protein 12